Type III secretion system in Paraglaciecola psychrophila 170

Genome GCF_000347635.1 (Gammaproteobacteria); 7 of 37 orthologous groups present.

- FlgN, Flagellar biosynthesis/type III secretory pathway chaperone FlgN (COG3418): C427_RS15645 (WP_007637815.1, 142 aa)
- MltE, Lytic murein transglycosylase or regulatory protein (may contain LysM/invasin domain), includes type III secretion system proteins IagB/IpgF/YsaH (COG0741): C427_RS08440 (WP_007643499.1, 555 aa), C427_RS18125 (WP_007639356.1, 262 aa), C427_RS27985 (WP_236613795.1, 92 aa), C427_RS27990 (WP_236613726.1, 86 aa)
- SctL, Flagellar biosynthesis/Type III secretion system stator protein FliH/YscL/OrgB/HrpE, SctL family (COG1317): C427_RS15395 (WP_007639167.1, 266 aa)
- SctN, Flagellar biosynthesis/Type III secretion system ATPase FliI/YscN/InvC/EscN, SctN family (COG1157): C427_RS15390 (WP_226991176.1, 440 aa)
- SctQ, Flagellar biosynthesis/Type III secretion system protein FliN/YscQ/SpaO/HrcQ, SctQ family (COG1886): C427_RS15365 (WP_007639160.1, 140 aa)
- YlqH, Type III secretion system substrate exporter, FlhB-like (COG2257): C427_RS06520 (WP_007634858.1, 124 aa)
- YopM, Type III secretion system effector YopM, contains leucine-rich repeats (COG4886): C427_RS00225 (WP_007634274.1, 412 aa)
Not found in this genome: LcrH (COG6021), LcrQ (COG6030), SctA (COG6009), SctB (COG6010), SctD (COG6011), SctE (COG5613), SctF (COG6012), SctG (COG3126), SctI (COG6013), SctJ (COG4669), SctK (COG6014), SctO (COG6015), SctP (COG6016), SctR (COG4790), SctS (COG4794), SctT (COG4791), SctU (COG4792), SctV (COG4789), SctW (COG6017), SycN (COG6023), TyeA (COG6024), YopE (COG6025), YopH (COG5599), YopP (COG6026), YopR (COG6028), YopT (COG6029), YscB (COG6020), YscE (COG6019), YscG (COG6018), YscX (COG6022)
